Inositol phosphate metabolism - Flavihumibacter fluvii
KEGG pathway flc00562
Organism: Flavihumibacter fluvii (Prokaryotes > Bacteria > Bacteroidota > Flavihumibacter)
Derived from the reference map by orthology, which does not show that the pathway is active here.
Class: Metabolism > Carbohydrate metabolism

[Reactions]
1D-myo-Inositol 3-phosphate => myo-Inositol. 1D-myo-Inositol 3-phosphate + H2O <=> myo-Inositol + Orthophosphate (R01187, EC 3.1.3.25). Catalysed by myo-inositol-1(or 4)-monophosphatase: KJS93_16375, KJS93_02490.
1-Phosphatidyl-D-myo-inositol => Inositol 1-phosphate. 1-Phosphatidyl-D-myo-inositol + H2O <=> Inositol 1-phosphate + 1,2-Diacyl-sn-glycerol (R03332, EC 3.1.4.3). Catalysed by phospholipase C: KJS93_00110.
Inositol 1-phosphate => myo-Inositol. Inositol 1-phosphate + H2O <=> myo-Inositol + Orthophosphate (R01185, EC 3.1.3.25). Catalysed by myo-inositol-1(or 4)-monophosphatase: KJS93_16375, KJS93_02490.
myo-Inositol <=> 2,4,6/3,5-Pentahydroxycyclohexanone. myo-Inositol + NAD+ <=> 2,4,6/3,5-Pentahydroxycyclohexanone + NADH + H+ (R01183, EC 1.1.1.18). Catalysed by myo-inositol 2-dehydrogenase / D-chiro-inositol 1-dehydrogenase: iolG (KJS93_20275), iolG (KJS93_06870).
2,4,6/3,5-Pentahydroxycyclohexanone <=> 3D-3,5/4-Trihydroxycyclohexane-1,2-dione. 2,4,6/3,5-Pentahydroxycyclohexanone <=> 3D-3,5/4-Trihydroxycyclohexane-1,2-dione + H2O (R02782, EC 4.2.1.44). Catalysed by inosose dehydratase: KJS93_20270.
3D-3,5/4-Trihydroxycyclohexane-1,2-dione => 5-Deoxy-D-glucuronate. 3D-3,5/4-Trihydroxycyclohexane-1,2-dione + H2O <=> 5-Deoxy-D-glucuronate (R08603, EC 3.7.1.22). Catalysed by 3D-(3,5/4)-trihydroxycyclohexane-1,2-dione acylhydrolase (decyclizing): iolD (KJS93_20260).
5-Deoxy-D-glucuronate <=> 2-Deoxy-5-keto-D-gluconic acid (R08503, EC 5.3.1.30). Catalysed by 5-deoxy-glucuronate isomerase: iolB (KJS93_20250).
2-Deoxy-5-keto-D-gluconic acid => 2-Deoxy-5-keto-D-gluconic acid 6-phosphate. 2-Deoxy-5-keto-D-gluconic acid + ATP <=> 2-Deoxy-5-keto-D-gluconic acid 6-phosphate + ADP (R05661, EC 2.7.1.92). Catalysed by 5-dehydro-2-deoxygluconokinase: iolC (KJS93_20255).
3-Oxopropanoate => Acetyl-CoA. 3-Oxopropanoate + CoA + NAD+ <=> Acetyl-CoA + CO2 + NADH + H+ (R00705, EC 1.2.1.18, 1.2.1.27). Catalysed by malonate-semialdehyde dehydrogenase (acetylating) / methylmalonate-semialdehyde dehydrogenase: KJS93_20265.
3-Oxopropanoate => Acetyl-CoA. 3-Oxopropanoate + CoA + NADP+ <=> Acetyl-CoA + CO2 + NADPH + H+ (R00706, EC 1.2.1.18). Catalysed by malonate-semialdehyde dehydrogenase (acetylating) / methylmalonate-semialdehyde dehydrogenase: KJS93_20265.
Glycerone phosphate => D-Glyceraldehyde 3-phosphate. D-Glyceraldehyde 3-phosphate <=> Glycerone phosphate (R01015, EC 5.3.1.1). Catalysed by triosephosphate isomerase (TIM): tpiA (KJS93_06125).
myo-Inositol 4-phosphate => myo-Inositol. myo-Inositol 4-phosphate + H2O <=> myo-Inositol + Orthophosphate (R01186, EC 3.1.3.25). Catalysed by myo-inositol-1(or 4)-monophosphatase: KJS93_16375, KJS93_02490.
1D-chiro-Inositol <=> 1-Keto-D-chiro-inositol. 1D-chiro-Inositol + NAD+ <=> 1-Keto-D-chiro-inositol + NADH + H+ (R09951, EC 1.1.1.369). Catalysed by myo-inositol 2-dehydrogenase / D-chiro-inositol 1-dehydrogenase: iolG.
